# Biotin metabolism - Ralstonia solanacearum PSI07
KEGG pathway rsl00780
Organism: Ralstonia solanacearum PSI07 (Prokaryotes > Bacteria > Betaproteobacteria > Ralstonia)
Genes are placed on KEGG's reference pathway by orthology. The organism may not use every step.
Class: Metabolism > Metabolism of cofactors and vitamins

Biotin (vitamin H or vitamin B7) is the essential cofactor of biotin-dependent carboxylases, such as pyruvate carboxylase and acetyl-CoA carboxylase. Mammals cannot synthesize biotin, while in bacteria, fungi, and plants it is synthesized from pimelate thioester through different pathways. In E. coli and many organisms, pimelate thioester is derived from malonyl-ACP. The pathway starts with the methylation to malonyl-ACP methyl ester, followed by the fatty acid chain elongation cycle to form pimeloyl-ACP methyl ester, which is then demethylated to form pimeloyl-ACP. Pimeloyl-ACP is converted to biotin through the final four steps in the biotin bicyclic ring assembly, which are conserved among biotin-producing organisms. In B. subtilis, biotin is derived from pimeloyl-ACP formed by oxidative cleavage of long-chain acyl-ACPs. Some bacteria synthesize biotin from pimeloyl-CoA derived from pimelate. Biotin is covalently attached to biotin-dependent carboxylase by biotin protein ligase, also known as holocarboxylase synthase in mammals, to form an active holocarboxylase. After degradation of the biotinylated carboxylase into biocytin, it is further degraded by biotinidase to release free biotin, which is recycled in holocarboxylase synthesis. Biotin is catabolized by beta-oxidation of the valeric acid side chain or oxidation of sulfur in the heterocyclic ring.

Biotin biosynthesis, pimeloyl-ACP/CoA => biotin (module M00123, complete in this genome)
1) Pimeloyl-[acyl-carrier protein] => 8-Amino-7-oxononanoate. Pimeloyl-[acyl-carrier protein] + L-Alanine <=> 8-Amino-7-oxononanoate + Acyl-carrier protein + CO2 (R10124, EC 2.3.1.47). Catalysed by 8-amino-7-oxononanoate synthase: bioF (RPSI07_1880).
2) New starting compound: Pimeloyl-CoA => 8-Amino-7-oxononanoate. Pimeloyl-CoA + L-Alanine <=> 8-Amino-7-oxononanoate + CoA + CO2 (R03210, EC 2.3.1.47). Catalysed by 8-amino-7-oxononanoate synthase: bioF.
3) 8-Amino-7-oxononanoate => 7,8-Diaminononanoate. S-Adenosyl-L-methionine + 8-Amino-7-oxononanoate <=> S-Adenosyl-4-methylthio-2-oxobutanoate + 7,8-Diaminononanoate (R03231, EC 2.6.1.62). Catalysed by adenosylmethionine---8-amino-7-oxononanoate aminotransferase: bioA (RPSI07_1881).
4) 7,8-Diaminononanoate => Dethiobiotin. ATP + 7,8-Diaminononanoate + CO2 <=> ADP + Orthophosphate + Dethiobiotin (R03182, EC 6.3.3.3). Catalysed by dethiobiotin synthetase: bioD (RPSI07_1879).
5) Dethiobiotin => Biotin. Dethiobiotin + Sulfur donor + 2 S-Adenosyl-L-methionine + 2 e- + 2 H+ <=> Biotin + 2 L-Methionine + 2 5'-Deoxyadenosine (R01078, EC 2.8.1.6). Catalysed by biotin synthase: bioB (RPSI07_3148).

Pimeloyl-ACP biosynthesis, BioC-BioH pathway, malonyl-ACP => pimeloyl-ACP (module M00572, partly present)
1) Malonyl-[acyl-carrier protein] => Malonyl-[acp] methyl ester. S-Adenosyl-L-methionine + Malonyl-[acyl-carrier protein] <=> S-Adenosyl-L-homocysteine + Malonyl-[acp] methyl ester (R09543, EC 2.1.1.197). Catalysed by malonyl-CoA O-methyltransferase: RPSI07_3049.
2) Malonyl-[acp] methyl ester => 3-Ketoglutaryl-[acp] methyl ester. Malonyl-[acp] methyl ester + Malonyl-[acyl-carrier protein] <=> 3-Ketoglutaryl-[acp] methyl ester + CO2 + Acyl-carrier protein (R10115, EC 2.3.1.179, 2.3.1.41). Catalysed by 3-oxoacyl-[acyl-carrier-protein] synthase I: RPSI07_2274, RPSI07_2944; 3-oxoacyl-[acyl-carrier-protein] synthase II: fabF (RPSI07_2339).
3) 3-Ketoglutaryl-[acp] methyl ester => 3-Hydroxyglutaryl-[acp] methyl ester. 3-Ketoglutaryl-[acp] methyl ester + NADPH + H+ <=> 3-Hydroxyglutaryl-[acp] methyl ester + NADP+ (R10116, EC 1.1.1.100). Catalysed by 3-oxoacyl-[acyl-carrier protein] reductase: fabG (RPSI07_mp0286), RPSI07_1121, fabG (RPSI07_2341), fabG (RPSI07_1237), fabG (RPSI07_2936), fabG (RPSI07_2823).
4) 3-Hydroxyglutaryl-[acp] methyl ester => Enoylglutaryl-[acp] methyl ester. 3-Hydroxyglutaryl-[acp] methyl ester <=> Enoylglutaryl-[acp] methyl ester + H2O (R10117, EC 4.2.1.59). Catalysed by 3-hydroxyacyl-[acyl-carrier-protein] dehydratase: fabZ (RPSI07_1947).
5) Enoylglutaryl-[acp] methyl ester => Glutaryl-[acp] methyl ester. Enoylglutaryl-[acp] methyl ester + NADPH + H+ <=> Glutaryl-[acp] methyl ester + NADP+ (R10118, EC 1.3.1.10). Catalysed by enoyl-[acyl-carrier protein] reductase I: fabI (RPSI07_2205), fabI (RPSI07_mp1367).
6) Glutaryl-[acp] methyl ester => 3-Ketopimeloyl-[acp] methyl ester. Glutaryl-[acp] methyl ester + Malonyl-[acyl-carrier protein] <=> 3-Ketopimeloyl-[acp] methyl ester + CO2 + Acyl-carrier protein (R10119, EC 2.3.1.179, 2.3.1.41). Catalysed by 3-oxoacyl-[acyl-carrier-protein] synthase I: RPSI07_2274, RPSI07_2944; 3-oxoacyl-[acyl-carrier-protein] synthase II: fabF.
7) 3-Ketopimeloyl-[acp] methyl ester => 3-Hydroxypimeloyl-[acp] methyl ester. 3-Ketopimeloyl-[acp] methyl ester + NADPH + H+ <=> 3-Hydroxypimeloyl-[acp] methyl ester + NADP+ (R10120, EC 1.1.1.100). Catalysed by 3-oxoacyl-[acyl-carrier protein] reductase: fabG, RPSI07_1121.
8) 3-Hydroxypimeloyl-[acp] methyl ester => Enoylpimeloyl-[acp] methyl ester. 3-Hydroxypimeloyl-[acp] methyl ester <=> Enoylpimeloyl-[acp] methyl ester + H2O (R10121, EC 4.2.1.59). Catalysed by 3-hydroxyacyl-[acyl-carrier-protein] dehydratase: fabZ.
9) Enoylpimeloyl-[acp] methyl ester => Pimeloyl-[acyl-carrier protein] methyl ester. Enoylpimeloyl-[acp] methyl ester + NADPH + H+ <=> Pimeloyl-[acyl-carrier protein] methyl ester + NADP+ (R10122, EC 1.3.1.10). Catalysed by enoyl-[acyl-carrier protein] reductase I: fabI.
10) Pimeloyl-[acyl-carrier protein] methyl ester => Pimeloyl-[acyl-carrier protein]. Reaction R09725. No gene is listed for this step.

Further reactions
  8-Amino-7-(carboxyamino)nonanoate => Dethiobiotin. 8-Amino-7-(carboxyamino)nonanoate + ATP <=> Dethiobiotin + ADP + Orthophosphate (R12934, EC 6.3.3.3). Catalysed by dethiobiotin synthetase: bioD.
  Biotin => Biotinyl-5'-AMP. ATP + Biotin <=> Diphosphate + Biotinyl-5'-AMP (R01074, EC 6.3.4.15). Catalysed by BirA family transcriptional regulator, biotin operon repressor / biotin---[acetyl-CoA-carboxylase] ligase: birA (RPSI07_3098).
  Biotinyl-5'-AMP => Holo-[carboxylase]. Biotinyl-5'-AMP + Apo-[carboxylase] <=> AMP + Holo-[carboxylase] (R05145, EC 6.3.4.15). Catalysed by BirA family transcriptional regulator, biotin operon repressor / biotin---[acetyl-CoA-carboxylase] ligase: birA.

Modules complete in this genome
  Biotin biosynthesis, pimeloyl-ACP/CoA => biotin (M00123)
